Malonyl-CoA biosynthesis in Francisella tularensis subsp. tularensis SCHU S4

Class: Lipid metabolism. Proteins placed by automatic annotation (unreviewed entries).

Sub-pathway: malonyl-CoA from acetyl-CoA
Step 1 of 1: biotin carboxylase (EC 6.3.4.14). Genes: accC (FTT_0473, Q5NHI1)
  N(6)-biotinyl-L-lysyl-[protein] + hydrogencarbonate + ATP = N(6)-carboxybiotinyl-L-lysyl-[protein] + ADP + phosphate + H(+) [RHEA:13501]
Step 1 of 1: acetyl-CoA carboxytransferase (EC 2.1.3.15). Genes: accD (FTT_0372c, Q5NHS3)
  N(6)-carboxybiotinyl-L-lysyl-[protein] + acetyl-CoA = N(6)-biotinyl-L-lysyl-[protein] + malonyl-CoA [RHEA:54728]
